L-methionine biosynthesis via salvage pathway in Pusillibacter faecalis

Class: Amino-acid biosynthesis. Proteins placed by automatic annotation (unreviewed entries).

Sub-pathway: L-methionine from S-methyl-5-thio-alpha-D-ribose 1-phosphate
Step 1 of 6: S-methyl-5-thioribose-1-phosphate isomerase (EC 5.3.1.23). Genes: mtnA (MM59RIKEN_34080, A0A830QR30)
  5-(methylsulfanyl)-alpha-D-ribose 1-phosphate = 5-(methylsulfanyl)-D-ribulose 1-phosphate [RHEA:19989]

Not placed at a step:
Other members. Genes: MM59RIKEN_06470 (A0A810Q4S8), pfs (MM59RIKEN_28760, A0A810QHE6)
